Cell cycle organisation > cytokinesis > endoplasmic reticulum (ER) reorganisation > ER body formation factor (NAIP)
Secale cereale, MapMan bin assignment (PLAZA 5.0)

Identifier: 13.4.5.4
Parent bin: Cell cycle organisation > cytokinesis > endoplasmic reticulum (ER) reorganisation

Genes assigned to this bin (6):
GWHGASIY003356, GWHGASIY010434, GWHGASIY011967, GWHGASIY016096, GWHGASIY017850, GWHGASIY018008
